Vancomycin resistance - Aromatoleum petrolei
KEGG pathway apet01502
Organism: Aromatoleum petrolei (Prokaryotes > Bacteria > Betaproteobacteria > Aromatoleum)
Derived from the reference map by orthology, which does not show that the pathway is active here.
Class: Human Diseases > Drug resistance: antimicrobial

## Genes
* ddl (ToN1_17050): D-alanine--D-alanine ligase [K01921; EC 6.3.2.4]
* alr (ToN1_28640): Alanine racemase [K01775; EC 5.1.1.1]
* murF (ToN1_17110): UDP-N-acetylmuramoyl-tripeptide--D-alanyl-D-alanine ligase [K01929; EC 6.3.2.10]
* mraY (ToN1_17100): Phospho-N-acetylmuramoyl-pentapeptide-transferase [K01000; EC 2.7.8.13]
* murG (ToN1_17070): UDP-N-acetylglucosamine--N-acetylmuramyl-(pentapeptide) pyrophosphoryl-undecaprenol N-acetylglucosamine transferase [K02563; EC 2.4.1.227]
